A KEGG organism pathway
Organism: Streptomyces rubrolavendulae (Prokaryotes > Bacteria > Actinomycetota > Streptomyces)
Projected from a reference pathway through KEGG orthologs, so not all of it need apply to this organism.

## Genes
- A4G23_02070: putative glycosyl transferase [K03208]
- A4G23_02074: Putative acetyltransferase [K03818; EC 2.3.1.-]
- wecA (A4G23_03957): Decaprenyl-phosphate N-acetylglucosaminephosphotransferase [K02851; EC 2.7.8.33, 2.7.8.35]

The pathway described above: Exopolysaccharide biosynthesis - Streptomyces rubrolavendulae
KEGG pathway srn00543
Class: Metabolism > Glycan biosynthesis and metabolism
